Organism: Vanilla planifolia
Source: MapMan bin assignment (PLAZA 5.0)

Genes assigned to this bin (2):
- HPP92_005138
- HPP92_008606

MapMan bin: Photosynthesis > CAM/C4 photosynthesis > phosphoenolpyruvate (PEP) carboxylase activity > PEP carboxylase regulatory kinase (PPCK)
Identifier: 1.4.1.2
Parent bin: Photosynthesis > CAM/C4 photosynthesis > phosphoenolpyruvate (PEP) carboxylase activity
